Organism: Streptomyces antnestii. Proteins placed by automatic annotation (unreviewed entries).

Sub-pathway: FAD from FMN
Step 1 of 1: FAD synthase (EC 2.7.7.2); riboflavin kinase (EC 2.7.1.26). Genes: EOT10_21315 (A0A437PJR0)
  FMN + ATP + H(+) = FAD + diphosphate [RHEA:17237]
  riboflavin + ATP = FMN + ADP + H(+) [RHEA:14357]

Pathway: FAD biosynthesis (cofactor biosynthesis) in Streptomyces antnestii.
